Clusters of the STRING functional association network
Organism: Dinothrombium tinctorium

Mixed, incl. Leukocyte cell-cell adhesion, and Equilibrative nucleobase transporter 1: B4U79_03270 (P-selectin-like protein); B4U79_16536 (P-selectin-like protein); B4U79_11312 (P-selectin-like isoform X1); B4U79_19056 (Sodium-dependent glucose transporter 1-like protein); B4U79_00034 (Down syndrome cell adhesion molecule-like protein Dscam2); B4U79_13161 (Sushi: von Willebrand factor type A: EGF and pentraxin domain-containi); B4U79_16169 (Nesprin-1-like protein); B4U79_14474 (Calcium-activated chloride channel regulator family member 3-like prot); B4U79_17939 (Sodium-dependent glucose transporter 1-like protein); B4U79_11983 (P-selectin-like protein); B4U79_18015 (Squash family serine protease inhibitor-like protein); B4U79_03843 (Putative E3 ubiquitin-protein ligase bre1-like isoform X2); B4U79_18075 (C-type lectin domain-containing protein); B4U79_17600 (P-selectin-like protein); B4U79_08612 (Major Facilitator-like protein 2); B4U79_15204 (Cyclic AMP-dependent transcription factor ATF-6 alpha-like protein); B4U79_05262 (Solute carrier family 43 member 3-like protein); B4U79_03789 (Down syndrome cell adhesion molecule-like protein Dscam2); B4U79_15848 (Sodium-dependent glucose transporter 1-like protein); B4U79_10932 (P-selectin-like isoform X1); B4U79_19228 (Galactose-specific lectin nattectin-like protein); B4U79_18833 (DUF659 domain-containing protein); B4U79_13796 (Sushi: von Willebrand factor type A: EGF and pentraxin domain-containi); B4U79_16443 (Complement control/ sushi-like repeats protein); B4U79_18332 (Sodium-dependent glucose transporter 1-like protein); B4U79_04355 (Lachesin-like isoform X2); B4U79_18987 (Macrophage mannose receptor 1-like protein); B4U79_13370 (P-selectin-like protein); B4U79_18005 (P-selectin-like protein); B4U79_17873 (Sodium-dependent glucose transporter 1-like protein)
Leukocyte cell-cell adhesion, and Domain of unknown function DUF659: B4U79_03270 (P-selectin-like protein); B4U79_16536 (P-selectin-like protein); B4U79_11312 (P-selectin-like isoform X1); B4U79_13161 (Sushi: von Willebrand factor type A: EGF and pentraxin domain-containi); B4U79_16169 (Nesprin-1-like protein); B4U79_11983 (P-selectin-like protein); B4U79_18015 (Squash family serine protease inhibitor-like protein); B4U79_03843 (Putative E3 ubiquitin-protein ligase bre1-like isoform X2); B4U79_17600 (P-selectin-like protein); B4U79_15848 (Sodium-dependent glucose transporter 1-like protein); B4U79_10932 (P-selectin-like isoform X1); B4U79_18833 (DUF659 domain-containing protein); B4U79_13796 (Sushi: von Willebrand factor type A: EGF and pentraxin domain-containi); B4U79_16443 (Complement control/ sushi-like repeats protein); B4U79_04355 (Lachesin-like isoform X2); B4U79_13370 (P-selectin-like protein); B4U79_18005 (P-selectin-like protein)
Leukocyte cell-cell adhesion, and Spectrin repeats: B4U79_03270 (P-selectin-like protein); B4U79_16536 (P-selectin-like protein); B4U79_11312 (P-selectin-like isoform X1); B4U79_16169 (Nesprin-1-like protein); B4U79_18015 (Squash family serine protease inhibitor-like protein); B4U79_03843 (Putative E3 ubiquitin-protein ligase bre1-like isoform X2); B4U79_13796 (Sushi: von Willebrand factor type A: EGF and pentraxin domain-containi); B4U79_16443 (Complement control/ sushi-like repeats protein); B4U79_04355 (Lachesin-like isoform X2); B4U79_13370 (P-selectin-like protein); B4U79_18005 (P-selectin-like protein)
Leukocyte cell-cell adhesion, and Regulation of Complement cascade: B4U79_16536 (P-selectin-like protein); B4U79_18015 (Squash family serine protease inhibitor-like protein); B4U79_13796 (Sushi: von Willebrand factor type A: EGF and pentraxin domain-containi); B4U79_16443 (Complement control/ sushi-like repeats protein); B4U79_13370 (P-selectin-like protein); B4U79_18005 (P-selectin-like protein)
Mixed, incl. Equilibrative nucleobase transporter 1, and Calcium-activated chloride channel N terminal: B4U79_19056 (Sodium-dependent glucose transporter 1-like protein); B4U79_00034 (Down syndrome cell adhesion molecule-like protein Dscam2); B4U79_14474 (Calcium-activated chloride channel regulator family member 3-like prot); B4U79_17939 (Sodium-dependent glucose transporter 1-like protein); B4U79_18075 (C-type lectin domain-containing protein); B4U79_08612 (Major Facilitator-like protein 2); B4U79_15204 (Cyclic AMP-dependent transcription factor ATF-6 alpha-like protein); B4U79_05262 (Solute carrier family 43 member 3-like protein); B4U79_03789 (Down syndrome cell adhesion molecule-like protein Dscam2); B4U79_19228 (Galactose-specific lectin nattectin-like protein); B4U79_18332 (Sodium-dependent glucose transporter 1-like protein); B4U79_18987 (Macrophage mannose receptor 1-like protein); B4U79_17873 (Sodium-dependent glucose transporter 1-like protein)
Mixed, incl. Equilibrative nucleobase transporter 1, and Leukocyte cell-cell adhesion: B4U79_19056 (Sodium-dependent glucose transporter 1-like protein); B4U79_00034 (Down syndrome cell adhesion molecule-like protein Dscam2); B4U79_08612 (Major Facilitator-like protein 2); B4U79_15204 (Cyclic AMP-dependent transcription factor ATF-6 alpha-like protein); B4U79_05262 (Solute carrier family 43 member 3-like protein); B4U79_03789 (Down syndrome cell adhesion molecule-like protein Dscam2); B4U79_17873 (Sodium-dependent glucose transporter 1-like protein)
Mixed, incl. C-type lectin, conserved site, and Regulation of neuron migration: B4U79_16623 (Macrophage mannose receptor 1-like isoform X2); B4U79_07884 (Disintegrin and metalloproteinase with thrombospondin motifs 7-like pr); B4U79_15018 (MAM and LDL-receptor class A domain-containing protein 2-like protein); B4U79_09479 (Perlucin 5-like protein); B4U79_16399 (Macrophage mannose receptor 1-like protein); B4U79_18038 (C-type lectin domain family 4 member G-like protein)
Mixed, incl. Domain in meprin, A5, receptor protein tyrosine phosphatase mu (and others), and Frizzled/Smoothened family membrane region: B4U79_12865 (MIEAP domain-containing protein); B4U79_13933 (MAM domain-containing protein 4-like protein); B4U79_17876 (Trace amine-associated receptor 2-like protein); B4U79_14573 (G_PROTEIN_RECEP_F2_4 domain-containing protein); B4U79_07164 (G_PROTEIN_RECEP_F2_4 domain-containing protein); B4U79_06612 (G_PROTEIN_RECEP_F2_4 domain-containing protein)
Mixed, incl. Caveolin, and Actin cap: B4U79_10902 (Src substrate cortactin-like protein); B4U79_10854 (Tight junction protein ZO-1-like protein); B4U79_00113 (Caveolin); B4U79_11523 (Tyrosine-protein kinase); B4U79_00866 (Tyrosine-protein kinase); B4U79_06605 (Caveolin)
C-type lectin-like/link domain superfamily, and 7 transmembrane receptor (Secretin family): B4U79_05832 (G_PROTEIN_RECEP_F2_4 domain-containing protein); B4U79_18382 (Ladderlectin-like isoform X2); B4U79_18289 (C-type lectin domain family 4 member G-like protein); B4U79_14007 (Latrophilin Cirl-like isoform X2); B4U79_16659 (Uncharacterized protein)
Leucine-rich repeat, typical subtype, and GAIN domain, N-terminal: B4U79_07331 (Latrophilin Cirl-like protein); B4U79_07897 (Oplophorus-luciferin 2-monooxygenase non-catalytic subunit-like protei); B4U79_09076 (G-protein coupled receptor protein-like protein); B4U79_04991 (Adhesion G protein-coupled receptor L2-like isoform X3); B4U79_13661 (TNFR-Cys domain-containing protein); B4U79_00972 (Protein eva-1 C-like protein); B4U79_04990 (G-protein coupled receptor protein-like protein); B4U79_14353 (G_PROTEIN_RECEP_F2_4 domain-containing protein); B4U79_17954 (PDGF_2 domain-containing protein); B4U79_03137 (Galactose binding lectin domain containing protein 1-like protein); B4U79_05138 (Teneurin-m-like protein); B4U79_03343 (Leucine-rich repeat neuronal protein 2-like protein); B4U79_06861 (Leucine-rich repeat and immunoglobulin-like domain containing-NOGO rec); B4U79_08773 (Trophoblast glycoprotein-like isoform X1); B4U79_02688 (Leucine-rich repeat-containing protein 59-like protein); B4U79_10396 (Leucine-rich repeat and immunoglobulin-like domain containing-NOGO rec); B4U79_09466 (Uncharacterized protein); B4U79_00586 (Leucine-rich repeat and immunoglobulin-like domain-containing nogo rec); B4U79_02962 (Chaoptin-like protein); B4U79_02301 (SUZ domain-containing protein); B4U79_15345 (Leucine-rich repeat-containing protein 58-like protein); B4U79_03690 (Leucine-rich repeat-containing protein 15-like protein); B4U79_01912 (Leucine-rich repeat and immunoglobulin-like domain containing-NOGO rec); B4U79_07373 (N-acetylglucosamine-1-phosphodiester alpha-N-acetylglucosaminidase-lik); B4U79_07372 (N-acetylglucosamine-1-phosphodiester alpha-N-acetylglucosaminidase-lik); B4U79_14232 (Chaoptin-like protein); B4U79_01184 (Uncharacterized protein); B4U79_17963 (Ig-like domain-containing protein); B4U79_00656 (Putative G-protein coupled receptor Mth-like 3); B4U79_06761 (Carboxypeptidase N subunit 2-like protein); B4U79_01280 (G-protein coupled receptor protein-like protein); B4U79_17833 (Uncharacterized protein)
Leucine-rich repeat, typical subtype, and GAIN domain, N-terminal: B4U79_07331 (Latrophilin Cirl-like protein); B4U79_09076 (G-protein coupled receptor protein-like protein); B4U79_04991 (Adhesion G protein-coupled receptor L2-like isoform X3); B4U79_13661 (TNFR-Cys domain-containing protein); B4U79_04990 (G-protein coupled receptor protein-like protein); B4U79_17954 (PDGF_2 domain-containing protein); B4U79_03137 (Galactose binding lectin domain containing protein 1-like protein); B4U79_05138 (Teneurin-m-like protein); B4U79_03343 (Leucine-rich repeat neuronal protein 2-like protein); B4U79_06861 (Leucine-rich repeat and immunoglobulin-like domain containing-NOGO rec); B4U79_08773 (Trophoblast glycoprotein-like isoform X1); B4U79_02688 (Leucine-rich repeat-containing protein 59-like protein); B4U79_09466 (Uncharacterized protein); B4U79_00586 (Leucine-rich repeat and immunoglobulin-like domain-containing nogo rec); B4U79_02962 (Chaoptin-like protein); B4U79_02301 (SUZ domain-containing protein); B4U79_15345 (Leucine-rich repeat-containing protein 58-like protein); B4U79_03690 (Leucine-rich repeat-containing protein 15-like protein); B4U79_07373 (N-acetylglucosamine-1-phosphodiester alpha-N-acetylglucosaminidase-lik); B4U79_07372 (N-acetylglucosamine-1-phosphodiester alpha-N-acetylglucosaminidase-lik); B4U79_14232 (Chaoptin-like protein); B4U79_01184 (Uncharacterized protein); B4U79_17963 (Ig-like domain-containing protein); B4U79_00656 (Putative G-protein coupled receptor Mth-like 3); B4U79_06761 (Carboxypeptidase N subunit 2-like protein); B4U79_01280 (G-protein coupled receptor protein-like protein); B4U79_17833 (Uncharacterized protein)
Mixed, incl. GAIN domain, N-terminal, and Regulation of heterotypic cell-cell adhesion: B4U79_07331 (Latrophilin Cirl-like protein); B4U79_09076 (G-protein coupled receptor protein-like protein); B4U79_04991 (Adhesion G protein-coupled receptor L2-like isoform X3); B4U79_13661 (TNFR-Cys domain-containing protein); B4U79_04990 (G-protein coupled receptor protein-like protein); B4U79_17954 (PDGF_2 domain-containing protein); B4U79_03137 (Galactose binding lectin domain containing protein 1-like protein); B4U79_05138 (Teneurin-m-like protein); B4U79_03343 (Leucine-rich repeat neuronal protein 2-like protein); B4U79_09466 (Uncharacterized protein); B4U79_02962 (Chaoptin-like protein); B4U79_02301 (SUZ domain-containing protein); B4U79_03690 (Leucine-rich repeat-containing protein 15-like protein); B4U79_07373 (N-acetylglucosamine-1-phosphodiester alpha-N-acetylglucosaminidase-lik); B4U79_07372 (N-acetylglucosamine-1-phosphodiester alpha-N-acetylglucosaminidase-lik); B4U79_14232 (Chaoptin-like protein); B4U79_01184 (Uncharacterized protein); B4U79_17963 (Ig-like domain-containing protein); B4U79_00656 (Putative G-protein coupled receptor Mth-like 3); B4U79_06761 (Carboxypeptidase N subunit 2-like protein); B4U79_01280 (G-protein coupled receptor protein-like protein); B4U79_17833 (Uncharacterized protein)
Mixed, incl. GAIN domain, N-terminal, and Regulation of heterotypic cell-cell adhesion: B4U79_07331 (Latrophilin Cirl-like protein); B4U79_09076 (G-protein coupled receptor protein-like protein); B4U79_04991 (Adhesion G protein-coupled receptor L2-like isoform X3); B4U79_13661 (TNFR-Cys domain-containing protein); B4U79_04990 (G-protein coupled receptor protein-like protein); B4U79_17954 (PDGF_2 domain-containing protein); B4U79_03137 (Galactose binding lectin domain containing protein 1-like protein); B4U79_05138 (Teneurin-m-like protein); B4U79_09466 (Uncharacterized protein); B4U79_02301 (SUZ domain-containing protein); B4U79_07373 (N-acetylglucosamine-1-phosphodiester alpha-N-acetylglucosaminidase-lik); B4U79_07372 (N-acetylglucosamine-1-phosphodiester alpha-N-acetylglucosaminidase-lik); B4U79_14232 (Chaoptin-like protein); B4U79_01184 (Uncharacterized protein); B4U79_17963 (Ig-like domain-containing protein); B4U79_00656 (Putative G-protein coupled receptor Mth-like 3); B4U79_01280 (G-protein coupled receptor protein-like protein)
Mixed, incl. Regulation of heterotypic cell-cell adhesion, and GAIN domain, N-terminal: B4U79_07331 (Latrophilin Cirl-like protein); B4U79_04991 (Adhesion G protein-coupled receptor L2-like isoform X3); B4U79_13661 (TNFR-Cys domain-containing protein); B4U79_04990 (G-protein coupled receptor protein-like protein); B4U79_17954 (PDGF_2 domain-containing protein); B4U79_03137 (Galactose binding lectin domain containing protein 1-like protein); B4U79_05138 (Teneurin-m-like protein); B4U79_02301 (SUZ domain-containing protein); B4U79_07373 (N-acetylglucosamine-1-phosphodiester alpha-N-acetylglucosaminidase-lik); B4U79_07372 (N-acetylglucosamine-1-phosphodiester alpha-N-acetylglucosaminidase-lik); B4U79_00656 (Putative G-protein coupled receptor Mth-like 3); B4U79_01280 (G-protein coupled receptor protein-like protein)
Regulation of heterotypic cell-cell adhesion, and GAIN domain, N-terminal: B4U79_07331 (Latrophilin Cirl-like protein); B4U79_05138 (Teneurin-m-like protein); B4U79_07373 (N-acetylglucosamine-1-phosphodiester alpha-N-acetylglucosaminidase-lik); B4U79_07372 (N-acetylglucosamine-1-phosphodiester alpha-N-acetylglucosaminidase-lik); B4U79_00656 (Putative G-protein coupled receptor Mth-like 3); B4U79_01280 (G-protein coupled receptor protein-like protein)
Mixed, incl. DSCAM interactions, and Heparin binding: B4U79_00830 (Uncharacterized protein); B4U79_02552 (Roundabout 1-like protein); B4U79_09315 (Roundabout 1-like protein); B4U79_16139 (Oplophorus-luciferin 2-monooxygenase non-catalytic subunit-like protei); B4U79_08334 (Roundabout 1-like protein); B4U79_09316 (Roundabout-like protein 1); B4U79_09370 (Cell adhesion molecule-like protein); B4U79_02105 (Netrin-like protein); B4U79_12823 (Down syndrome cell adhesion molecule-like protein Dscam2); B4U79_00285 (Down syndrome cell adhesion molecule-like protein Dscam2); B4U79_05578 (Down syndrome cell adhesion molecule-like protein Dscam2); B4U79_11999 (Protein slit-like protein); B4U79_16198 (Uncharacterized protein); B4U79_12478 (Netrin-1-like protein); B4U79_11427 (Roundabout 1-like protein); B4U79_02106 (Laminin EGF-like domain-containing protein); B4U79_00630 (Down syndrome cell adhesion molecule-like protein); B4U79_11181 (Hemicentin-1-like protein); B4U79_00577 (Sidekick-like protein); B4U79_13952 (Neogenin-like protein); B4U79_16656 (Protein slit-like protein); B4U79_16331 (Protein slit-like protein); B4U79_00637 (Down syndrome cell adhesion molecule-like protein Dscam2); B4U79_00944 (Down syndrome cell adhesion molecule-like protein Dscam2); B4U79_09483 (Nyctalopin-like protein); B4U79_02104 (Netrin-1-like protein); B4U79_09002 (Uncharacterized protein); B4U79_08492 (Down syndrome cell adhesion molecule-like protein Dscam2-like protein); B4U79_12822 (Down syndrome cell adhesion molecule-like protein)
Mixed, incl. Heparin binding, and Positive chemotaxis: B4U79_00830 (Uncharacterized protein); B4U79_02552 (Roundabout 1-like protein); B4U79_09315 (Roundabout 1-like protein); B4U79_16139 (Oplophorus-luciferin 2-monooxygenase non-catalytic subunit-like protei); B4U79_08334 (Roundabout 1-like protein); B4U79_09316 (Roundabout-like protein 1); B4U79_02105 (Netrin-like protein); B4U79_00285 (Down syndrome cell adhesion molecule-like protein Dscam2); B4U79_05578 (Down syndrome cell adhesion molecule-like protein Dscam2); B4U79_11999 (Protein slit-like protein); B4U79_16198 (Uncharacterized protein); B4U79_12478 (Netrin-1-like protein); B4U79_11427 (Roundabout 1-like protein); B4U79_02106 (Laminin EGF-like domain-containing protein); B4U79_00577 (Sidekick-like protein); B4U79_13952 (Neogenin-like protein); B4U79_16656 (Protein slit-like protein); B4U79_16331 (Protein slit-like protein); B4U79_00637 (Down syndrome cell adhesion molecule-like protein Dscam2); B4U79_09483 (Nyctalopin-like protein); B4U79_02104 (Netrin-1-like protein); B4U79_09002 (Uncharacterized protein); B4U79_08492 (Down syndrome cell adhesion molecule-like protein Dscam2-like protein)
Heparin binding, and Role of ABL in ROBO-SLIT signaling: B4U79_00830 (Uncharacterized protein); B4U79_02552 (Roundabout 1-like protein); B4U79_09315 (Roundabout 1-like protein); B4U79_16139 (Oplophorus-luciferin 2-monooxygenase non-catalytic subunit-like protei); B4U79_08334 (Roundabout 1-like protein); B4U79_09316 (Roundabout-like protein 1); B4U79_02105 (Netrin-like protein); B4U79_11999 (Protein slit-like protein); B4U79_16198 (Uncharacterized protein); B4U79_12478 (Netrin-1-like protein); B4U79_11427 (Roundabout 1-like protein); B4U79_02106 (Laminin EGF-like domain-containing protein); B4U79_00577 (Sidekick-like protein); B4U79_13952 (Neogenin-like protein); B4U79_16656 (Protein slit-like protein); B4U79_16331 (Protein slit-like protein); B4U79_09483 (Nyctalopin-like protein); B4U79_09002 (Uncharacterized protein)
Role of ABL in ROBO-SLIT signaling, and Heparin binding: B4U79_02552 (Roundabout 1-like protein); B4U79_09315 (Roundabout 1-like protein); B4U79_08334 (Roundabout 1-like protein); B4U79_09316 (Roundabout-like protein 1); B4U79_11999 (Protein slit-like protein); B4U79_16198 (Uncharacterized protein); B4U79_11427 (Roundabout 1-like protein); B4U79_00577 (Sidekick-like protein); B4U79_16656 (Protein slit-like protein); B4U79_16331 (Protein slit-like protein); B4U79_09483 (Nyctalopin-like protein)
Leucine-rich repeat N-terminal domain, and Role of ABL in ROBO-SLIT signaling: B4U79_02552 (Roundabout 1-like protein); B4U79_11999 (Protein slit-like protein); B4U79_11427 (Roundabout 1-like protein); B4U79_00577 (Sidekick-like protein); B4U79_16331 (Protein slit-like protein)
Mixed, incl. GDP binding, and Signalling to ERKs: B4U79_02796 (Ras-related protein M-Ras-like protein); B4U79_13462 (Kinase suppressor of Ras (KSR)-like protein); B4U79_00707 (Kinase suppressor of Ras 2-like protein); B4U79_08782 (Protein LAP2-like protein); B4U79_06286 (Ral guanine nucleotide dissociation stimulator-like protein 1-like pro); B4U79_05472 (GTP-binding protein Di-Ras2-like protein); B4U79_02787 (Ras guanine nucleotide releasing factor-like protein); B4U79_11975 (Signal-induced proliferation-associated 1-like protein 2); B4U79_04323 (Rap guanine nucleotide exchange factor 4-like protein); B4U79_07987 (Neurofibromin-like protein); B4U79_06784 (Serine/threonine-protein kinase A-Raf-like isoform X1); B4U79_03454 (GTP-binding protein Di-Ras2-like protein); B4U79_06227 (Leucine-rich repeat protein SHOC-2-like protein); B4U79_06950 (FERM: RhoGEF and pleckstrin domain-containing protein 1-like isoform X); B4U79_10830 (Uncharacterized protein); B4U79_04059 (GTP-binding protein Rhes-like protein); B4U79_02744 (Protein scribble-like protein); B4U79_01411 (Uncharacterized protein); B4U79_04339 (GTPase HRas-like protein); B4U79_05342 (Non-specific serine/threonine protein kinase); B4U79_11825 (Rho GTPase-activating protein 190-like protein); B4U79_03999 (Brca1-associated protein-like protein); B4U79_13183 (GTP-binding protein Di-Ras2-like protein); B4U79_07670 (Uncharacterized protein); B4U79_00519 (Uncharacterized protein); B4U79_03574 (Rho-GAP domain-containing protein); B4U79_01563 (Uncharacterized protein); B4U79_01537 (Uncharacterized protein); B4U79_14162 (Cold shock domain-containing protein E1-like protein); B4U79_07317 (Ras-like protein rasG); B4U79_18061 (Ral guanine nucleotide dissociation stimulator-like 1); B4U79_10662 (Ras-related protein R-Ras2-like protein); B4U79_12999 (Ras-related protein Ral-A-like isoform X2); B4U79_15970 (GTP-binding protein GEM-like protein); B4U79_14595 (Enabled-like protein); B4U79_08532 (Ras GTPase-activating protein 3-like protein); B4U79_10078 (GTP-binding protein Di-Ras2-like protein); B4U79_03891 (GTP-binding protein Di-Ras2-like protein); B4U79_02850 (Rap guanine nucleotide exchange factor 2-like isoform X6); B4U79_03487 (Dual specificity mitogen-activated protein kinase kinase 1-like protei); B4U79_07425 (Ras-like protein 3); B4U79_13056 (Ras GTPase-activating protein 1-like protein)
Positive chemotaxis, and ZU5 domain: B4U79_02105 (Netrin-like protein); B4U79_12478 (Netrin-1-like protein); B4U79_02106 (Laminin EGF-like domain-containing protein); B4U79_13952 (Neogenin-like protein); B4U79_09002 (Uncharacterized protein)
Mixed, incl. Small GTPase, Ras-type, and Signalling to ERKs: B4U79_02796 (Ras-related protein M-Ras-like protein); B4U79_13462 (Kinase suppressor of Ras (KSR)-like protein); B4U79_00707 (Kinase suppressor of Ras 2-like protein); B4U79_08782 (Protein LAP2-like protein); B4U79_06286 (Ral guanine nucleotide dissociation stimulator-like protein 1-like pro); B4U79_05472 (GTP-binding protein Di-Ras2-like protein); B4U79_02787 (Ras guanine nucleotide releasing factor-like protein); B4U79_11975 (Signal-induced proliferation-associated 1-like protein 2); B4U79_04323 (Rap guanine nucleotide exchange factor 4-like protein); B4U79_06784 (Serine/threonine-protein kinase A-Raf-like isoform X1); B4U79_03454 (GTP-binding protein Di-Ras2-like protein); B4U79_06950 (FERM: RhoGEF and pleckstrin domain-containing protein 1-like isoform X); B4U79_10830 (Uncharacterized protein); B4U79_02744 (Protein scribble-like protein); B4U79_01411 (Uncharacterized protein); B4U79_04339 (GTPase HRas-like protein); B4U79_05342 (Non-specific serine/threonine protein kinase); B4U79_03999 (Brca1-associated protein-like protein); B4U79_07670 (Uncharacterized protein); B4U79_01563 (Uncharacterized protein); B4U79_01537 (Uncharacterized protein); B4U79_14162 (Cold shock domain-containing protein E1-like protein); B4U79_07317 (Ras-like protein rasG); B4U79_10662 (Ras-related protein R-Ras2-like protein); B4U79_10078 (GTP-binding protein Di-Ras2-like protein); B4U79_03891 (GTP-binding protein Di-Ras2-like protein); B4U79_02850 (Rap guanine nucleotide exchange factor 2-like isoform X6); B4U79_03487 (Dual specificity mitogen-activated protein kinase kinase 1-like protei); B4U79_07425 (Ras-like protein 3)
Mixed, incl. Activation of adenylate cyclase activity, and Peptidase S8/S53 domain superfamily: B4U79_06429 (Olfactomedin-like protein 2B); B4U79_04470 (G-protein coupled receptor GRL101-like protein); B4U79_14096 (Uncharacterized protein); B4U79_11639 (Neuroendocrine convertase 1-like protein); B4U79_00396 (Neuroendocrine convertase 1-like protein); B4U79_10231 (Neuroendocrine convertase 1-like protein); B4U79_08480 (Furin-like protease 1: isoforms 1/1-X/2); B4U79_01419 (G-protein coupled receptor GRL101-like protein); B4U79_10808 (E3 ubiquitin-protein ligase RNF38-like protein); B4U79_02356 (Neuroendocrine convertase 1-like protein); B4U79_12624 (E3 ubiquitin-protein ligase RNF38-like protein); B4U79_13001 (Glycoprotein hormone beta-5-like protein); B4U79_06836 (E3 ubiquitin-protein ligase Arkadia-like protein); B4U79_11898 (Lutropin-choriogonadotropic hormone receptor-like protein); B4U79_01634 (Striated muscle preferentially expressed protein kinase-like protein); B4U79_18990 (Leucine-rich repeat-containing protein 24-like protein); B4U79_09812 (Relaxin receptor 1-like protein); B4U79_17293 (Immunoglobulin superfamily containing leucine-rich repeat protein-like); B4U79_06704 (Ig-like V-type domain-containing protein FAM187A); B4U79_01244 (Adenosine A3 receptor-like protein); B4U79_10623 (La-related protein 6-like protein); B4U79_07330 (G-protein coupled receptor GRL101-like protein); B4U79_14574 (BTB domain-containing protein); B4U79_02865 (Leucine-rich repeat-containing G-protein coupled receptor 5A-like prot); B4U79_09809 (Uncharacterized protein); B4U79_15406 (Leucine-rich repeat-containing G-protein coupled receptor 5-like prote); B4U79_08594 (G-protein coupled receptor GRL101-like protein); B4U79_01911 (E3 ubiquitin-protein ligase RNF103-like protein); B4U79_18188 (Uncharacterized protein); B4U79_00558 (Mucin-5B-like protein); B4U79_17737 (Uncharacterized protein); B4U79_12155 (Olfactomedin-like protein 2B); B4U79_15496 (Proteinase T-like protein); B4U79_16585 (Leucine rich repeat containing protein 10-like protein); B4U79_04501 (G_PROTEIN_RECEP_F1_2 domain-containing protein); B4U79_10149 (Adenosine A3 receptor-like protein); B4U79_12602 (Muscle M-line assembly protein unc-89-like protein); B4U79_12601 (Muscle M-line assembly protein unc-89-like protein); B4U79_06444 (Alkaline serine protease-like protein); B4U79_06680 (RING finger protein 150-like protein); B4U79_10518 (G-protein coupled receptor GRL101-like protein); B4U79_17911 (Zinc finger-like protein); B4U79_06416 (P/Homo B domain-containing protein)
